Biotin biosynthesis in Thermanaerovibrio acidaminovorans DSM 6589

Class: Cofactor biosynthesis. Proteins placed by automatic annotation (unreviewed entries).

Sub-pathway: 7,8-diaminononanoate from 8-amino-7-oxononanoate (SAM route)
Step 1 of 1: adenosylmethionine--8-amino-7-oxononanoate transaminase (EC 2.6.1.62). Genes: bioA (Taci_0246, D1B881)
  (8S)-8-amino-7-oxononanoate + S-adenosyl-L-methionine = S-adenosyl-4-methylsulfanyl-2-oxobutanoate + (7R,8S)-7,8-diammoniononanoate [RHEA:16861]

Sub-pathway: biotin from 7,8-diaminononanoate
Step 1 of 2: dethiobiotin synthase (EC 6.3.3.3). Genes: bioD (Taci_0245, D1B880)
  (7R,8S)-7,8-diammoniononanoate + CO2 + ATP = (4R,5S)-dethiobiotin + ADP + phosphate + 3 H(+) [RHEA:15805]
  (7R,8S)-8-amino-7-(carboxyamino)nonanoate + ATP = (4R,5S)-dethiobiotin + ADP + phosphate + H(+) [RHEA:63684]
Step 2 of 2: biotin synthase (EC 2.8.1.6). Genes: bioB (Taci_0244, D1B879)
  (4R,5S)-dethiobiotin + (sulfur carrier)-SH + 2 reduced [2Fe-2S]-[ferredoxin] + 2 S-adenosyl-L-methionine = (sulfur carrier)-H + biotin + 2 5'-deoxyadenosine + 2 L-methionine + 2 oxidized [2Fe-2S]-[ferredoxin] [RHEA:22060]
